Glycerophospholipid metabolism in Diplocloster agilis
Subsystem of 2850323.3 (emmamglass/ProbioticsAndWomensHealth), a genome-scale metabolic model of Diplocloster agilis. It holds 22 reactions and 21 genes.
The model file names no subsystems; reactions are grouped by the subsystem or pathway that their identifiers have in BiGG, VMH, KEGG or MetaCyc, so a group may be only a fragment of its pathway.
The model names genes by KEGG entries, such as clt:CM240_3137. These are probably homologs, not this organism's own genes.

1. cardiolipin synthase, EC 2.7.8.-
   2 Phosphatidylglycerol <-> Cardiolipin + Glycerol  (cytosol)
   Genes: clt:CM240_3137 or vfl:AL536_12380 or rgn:RGna_09880 or xph:XppCFBP6546_13635 or caba:SBC2_45820 or anr:Ana3638_18280

2. Cdp-Diacylglycerol:Phosphatidylglycerol 3-Phosphatidyltransferase, EC 2.7.8.-
   CDP-diacylglycerol + Phosphatidylglycerol <-> Cardiolipin + CMP + H+  (cytosol)
   Genes: lacy:A4V08_12295

3. Sn-Glycerol-1-Phosphate:Nad 2-Oxidoreductase, EC 1.1.1.261
   DL-Glyceryl 1-phosphate + NAD <-> NADH + H+ + Glycerone-phosphate  (cytosol)
   Genes: rbp:B6259_00975

4. Sn-Glycerol-1-Phosphate:Nadp 2-Oxidoreductase, EC 1.1.1.261
   NADP + DL-Glyceryl 1-phosphate <-> NADPH + H+ + Glycerone-phosphate  (cytosol)
   Genes: rbp:B6259_00975

5. 1.1.1.8-RXN, EC 1.1.1.94
   NAD + Glycerol-3-phosphate <-> NADH + H+ + Glycerone-phosphate  (cytosol)
   Genes: rgn:RGna_02110

6. Glycerol-3-Phosphate Dehydrogenase (Nad(P)+)-(Nadp), EC 1.1.1.94
   NADP + Glycerol-3-phosphate <-> NADPH + H+ + Glycerone-phosphate  (cytosol)
   Genes: rgn:RGna_02110

7. RXN-6841, EC 1.1.5.3, 1.1.99.5
   FAD + Glycerol-3-phosphate <-> Glycerone-phosphate + FADH2  (cytosol)
   Genes: rix:RO1_00790 or elm:ELI_3033

8. L-2-Lysophosphatidylethanolamine aldehydohydrolase, EC 3.1.1.5
   L-1-Lysophosphatidylethanolamine + H2O <-> Carboxylic acid + H+ + Glycerophosphoethanolamine  (cytosol)
   Genes: dal:Dalk_2094

9. 1-Acyl-sn-glycero-3-phosphoethanolamine aldehydohydrolase, EC 3.1.1.5
   L-2-Lysophosphatidylethanolamine + H2O <-> Carboxylic acid + H+ + Glycerophosphoethanolamine  (cytosol)
   Genes: dal:Dalk_2094

10. 2-Lysophosphatidylcholine Acylhydrolase, EC 3.1.1.5
   2-Lysolecithin + H2O <-> Carboxylic acid + H+ + Glycerophosphocholine  (cytosol)
   Genes: dal:Dalk_2094

11. Sn-Glycero-3-Phosphocholine Glycerophosphohydrolase, EC 3.1.4.2, 3.1.4.46
   Glycerophosphocholine + H2O -> Choline + H+ + Glycerol-3-phosphate  (cytosol)
   Genes: bths:CNY62_10910 or arf:AR1Y2_2482 or bpro:PMF13cell1_04760

12. CDPdiacylglycerol:sn-glycerol-3-phosphate 3-phosphatidyltransferase, EC 2.7.8.5
   Glycerol-3-phosphate + CDP-diacylglycerol <-> Phosphatidylglycerophosphate + CMP + H+  (cytosol)
   Genes: rgn:RGna_02215

13. CTP:sn-glycerol-3-phosphate cytidylyltransferase, EC 2.7.7.39
   CTP + Glycerol-3-phosphate <-> CDPglycerol + PPi  (cytosol)
   Genes: rch:RUM_01080

14. rxn07255
   L-Serine + Lecithin <-> Choline + ps_BS  (cytosol)

15. Phosphatidylcholine phosphatidohydrolase, EC 3.1.4.4
   H2O + Lecithin <-> H+ + Choline + 1,2-diacyl-sn-glycerol 3-phosphate  (cytosol)

16. CTP:phosphatidate cytidyltransferase, EC 2.7.7.41
   CTP + 1,2-diacyl-sn-glycerol 3-phosphate <-> PPi + CDP-diacylglycerol  (cytosol)
   Genes: rob:CK5_30110

17. Phsophatidyl-L-serine carboxy-lyase, EC 4.1.1.65
   ps_BS + H+ <-> Phosphatidylethanolamine + CO2  (cytosol)
   Genes: lbl:LBL_1850 or bpro:PMF13cell1_04800

18. S-Adenosyl-L-methionine:phosphatidylethanolamine N-methyltransferase, EC 2.1.1.17
   S-Adenosyl-L-methionine + Phosphatidylethanolamine <-> Phosphatidyl-N-methylethanolamine + S-Adenosyl-homocysteine + H+  (cytosol)
   Genes: dhd:Dhaf_1589

19. S-Adenosyl-L-Methionine:Phosphatidyl-N-Dimethylethanolamine N-Methyltransferase, EC 2.1.1.71
   Phosphatidyl-N-dimethylethanolamine + S-Adenosyl-L-methionine <-> Lecithin + S-Adenosyl-homocysteine + H+  (cytosol)
   Genes: dhd:Dhaf_1589

20. Phosphatidyl-N-Methylethanolamine N-Methyltransferase, EC 2.1.1.71
   S-Adenosyl-L-methionine + Phosphatidyl-N-methylethanolamine <-> S-Adenosyl-homocysteine + H+ + Phosphatidyl-N-dimethylethanolamine  (cytosol)
   Genes: dhd:Dhaf_1589

21. 2-Acyl-sn-glycero-3-phosphocholine acylhydrolase, EC 3.1.1.5
   3-Lysolecithin + H2O <-> H+ + Glycerophosphocholine + Fatty acid  (cytosol)
   Genes: dal:Dalk_2094

22. Glycerophosphodiester phosphodiesterase (Glycerophosphoethanolamine), EC 3.1.4.2, 3.1.4.46
   Glycerophosphoethanolamine + H2O -> Aminoethanol + H+ + Glycerol-3-phosphate  (cytosol)
   Genes: bths:CNY62_10910 or arf:AR1Y2_2482 or bpro:PMF13cell1_04760